# Novobiocin biosynthesis - Obesumbacterium proteus
KEGG pathway opo00401
Organism: Obesumbacterium proteus (Prokaryotes > Bacteria > Enterobacteria > Obesumbacterium)
The steps and any description are KEGG's general ones. This genome's genes are matched to them by orthology.
Class: Metabolism > Biosynthesis of other secondary metabolites

[Reactions]
- L-Tyrosine <=> 3-(4-Hydroxyphenyl)pyruvate. L-Tyrosine + 2-Oxoglutarate <=> 3-(4-Hydroxyphenyl)pyruvate + L-Glutamate (R00734, EC 2.6.1.1, 2.6.1.57, 2.6.1.9). Catalysed by aspartate aminotransferase: DSM2777_13660; histidinol-phosphate aminotransferase: DSM2777_13070, DSM2777_22590; aromatic-amino-acid transaminase: DSM2777_05420.
- Prephenate => 3-(4-Hydroxyphenyl)pyruvate. Prephenate + NAD+ <=> 3-(4-Hydroxyphenyl)pyruvate + CO2 + NADH + H+ (R01728, EC 1.3.1.12). Catalysed by chorismate mutase / prephenate dehydrogenase: tyrA (DSM2777_21290).
